# RNA biosynthesis > RNA polymerase II-dependent transcription > upstream transcription pausing > regulatory protein (BDR)

Organism: Zea mays
Source: MapMan bin assignment (MapMan store resource 537)

Genes assigned to this bin (4):
- Zm00001d003790
- LOC100501569 (putative SPOC domain / Transcription elongation factor S-II protein)
- LOC103649038 (uncharacterized LOC103649038)
- LOC103627127 (death-inducer obliterator 1-like)

Identifier: 15.3.7.1
Parent bin: RNA biosynthesis > RNA polymerase II-dependent transcription > upstream transcription pausing
